Na+-translocating NADH dehydrogenase in Vibrio parahaemolyticus RIMD 2210633 RIMD 2210633 sub RIMD 2210633

Genome GCF_000196095.1 (Gammaproteobacteria); 7 of 7 orthologous groups present.

- NqrA, Na+-transporting NADH:ubiquinone oxidoreductase, subunit NqrA (COG1726; EC 7.2.1.1): VP_RS11415 (WP_005494215.1, 446 aa)
- NqrB, Na+-transporting NADH:ubiquinone oxidoreductase, subunit NqrB (COG1805; EC 7.2.1.1): VP_RS11410 (WP_005456580.1, 414 aa)
- NqrC, Na+-transporting NADH:ubiquinone oxidoreductase, subunit NqrC (COG2869; EC 7.2.1.1): VP_RS11405 (WP_005456526.1, 261 aa)
- NqrD, Na+-transporting NADH:ubiquinone oxidoreductase, subunit NqrD (COG1347; EC 7.2.1.1): VP_RS11400 (WP_005456515.1, 210 aa)
- NqrE, Na+-transporting NADH:ubiquinone oxidoreductase, subunit NqrE (COG2209; EC 7.2.1.1): VP_RS11395 (WP_005436652.1, 198 aa)
- NqrF, Na+-transporting NADH:ubiquinone oxidoreductase, subunit NqrF (COG2871; EC 7.2.1.1): VP_RS11390 (WP_005456545.1, 407 aa)
- NqrM, Na+-NQR maturation protein NqrM (COG2991): VP_RS11380 (WP_005456576.1, 77 aa), VP_RS16820 (WP_005464141.1, 69 aa)
